Organism: Panicum hallii
Source: MapMan bin assignment (PLAZA 5.0)

Genes assigned to this bin (12):
Pahal.9G169000, Pahal.9G294600, Pahal.9G078000, Pahal.5G076600, Pahal.3G267200, Pahal.9G608900, Pahal.6G224000, Pahal.9G535300, Pahal.1G420700, Pahal.7G260900, Pahal.2G279200, Pahal.1G420600

MapMan bin: Protein homeostasis > proteolysis > serine-type peptidase activities > S8-class protease (subtilisin) families > protease (SBT1)
Identifier: 19.4.2.1.1
Parent bin: Protein homeostasis > proteolysis > serine-type peptidase activities > S8-class protease (subtilisin) families
